Organism: Leishmania orientalis. Proteins placed by automatic annotation (unreviewed entries).

Sub-pathway: IMP from hypoxanthine
Step 1 of 1: hypoxanthine phosphoribosyltransferase (EC 2.4.2.8). Genes: LSCM4_05809 (A0A836HKT6)
  IMP + diphosphate = hypoxanthine + 5-phospho-alpha-D-ribose 1-diphosphate [RHEA:17973]

Not placed at a step:
Other members. Genes: LSCM4_01682 (A0A836GJC2)

Pathway: IMP biosynthesis via salvage pathway (purine metabolism) in Leishmania orientalis.
